D-alanine biosynthesis in Faecalicatena orotica

Class: Amino-acid biosynthesis. Proteins placed by automatic annotation (unreviewed entries).

Sub-pathway: D-alanine from L-alanine
Step 1 of 1: alanine racemase (EC 5.1.1.1). Genes: A8806_103206 (A0A2Y9BDQ9)
  L-alanine = D-alanine [RHEA:20249]
